Organism: Streptomyces roseochromogenus subsp. oscitans DS 12.976. Proteins placed by automatic annotation (unreviewed entries).

Member: coproporphyrinogen III oxidase (coproporphyrin-forming) (EC 1.3.3.15). Genes: M878_09830 (V6KQM4)
  coproporphyrinogen III + 3 O2 = coproporphyrin III + 3 H2O2 [RHEA:43436]
Member: coproporphyrin ferrochelatase (EC 4.99.1.9). Genes: cpfC (M878_10575, V6KQQ3)
  Fe-coproporphyrin III + 2 H(+) = coproporphyrin III + Fe(2+) [RHEA:49572]

Pathway: protoheme biosynthesis (porphyrin-containing compound metabolism) in Streptomyces roseochromogenus subsp. oscitans DS 12.976.
